Organism: Paenalicyclobacillus macrosporangiidus. Proteins placed by automatic annotation (unreviewed entries).

Member: thymidylate synthase (EC 2.1.1.45). Genes: thyA (SAMN05421543_102239, A0A1I7GIZ5)
  dUMP + (6R)-5,10-methylene-5,6,7,8-tetrahydrofolate = 7,8-dihydrofolate + dTMP [RHEA:12104]

Pathway: dTTP biosynthesis (pyrimidine metabolism) in Paenalicyclobacillus macrosporangiidus.
